Path2Models BMID000000141488: Pentose phosphate pathway
Organism: Brucella ovis (strain ATCC 25840 / 63/290 / NCTC 10512)
24 reactions and 38 genes.
The model assigns no subsystems; reactions are grouped by the KEGG pathway of their KEGG reaction, so a group may be only a fragment of its pathway. Arrows are two-way because the pipeline did not curate directions.

1. D-fructose-1,6-bisphosphate D-glyceraldehyde-3-phosphate-lyase (glycerone-phosphate-forming), EC 4.1.2.13
   D-fructofuranose 1,6-bisphosphate(4-) ⇌ D-glyceraldehyde 3-phosphate + glycerone phosphate  (intracellular)
   Genes: fba or MetaCyc_GH2V_2224_MONOMER or MetaCyc_GH2V_2912_MONOMER
   KEGG R01068, R01070

2. 2-dehydro-3-deoxy-D-gluconate-6-phosphate D-glyceraldehyde-3-phosphate-lyase, EC 4.1.2.-, 4.1.2.14
   pyruvate + D-glyceraldehyde 3-phosphate ⇌ 2-dehydro-3-deoxy-6-phosphonato-D-gluconate(3-)  (intracellular)
   Genes: BOV_RS10740 or MetaCyc_GH2V_2174_MONOMER
   KEGG R05605

3. ATP:2-dehydro-3-deoxy-D-gluconate 6-phosphotransferase, EC 2.7.1.45
   H(+) + 2-dehydro-3-deoxy-6-phosphonato-D-gluconate(3-) + ADP ⇌ ATP + 2-dehydro-3-deoxy-D-gluconate  (intracellular)
   Genes: BOV_RS04230 or MetaCyc_GH2V_848_MONOMER
   KEGG R01541

4. 6-Phospho-D-gluconate hydro-lyase(2-dehydro-3-deoxy-6-phospho-D-gluconate-forming), EC 4.2.1.12
   H2O + 2-dehydro-3-deoxy-6-phosphonato-D-gluconate(3-) ⇌ 6-phosphonatooxy-D-gluconate  (intracellular)
   Genes: edd or MetaCyc_GH2V_2824_MONOMER
   KEGG R02036

5. 6-phospho-D-gluconate:NADP+ 2-oxidoreductase (decarboxylating), EC 1.1.1.-, 1.1.1.44
   CO(2) + D-ribulose 5-phosphate(2-) + NADPH ⇌ 6-phosphonatooxy-D-gluconate + NADP(+)  (intracellular)
   Genes: gndA or MetaCyc_GH2V_2196_MONOMER
   KEGG R01528

6. 6-Phospho-D-glucono-1,5-lactone lactonohydrolase, EC 3.1.1.31
   H2O + 6-O-phosphono-D-glucono-1,5-lactone ⇌ H(+) + 6-phosphonatooxy-D-gluconate  (intracellular)
   Genes: pgl or MetaCyc_GH2V_2823_MONOMER
   KEGG R02035

7. D-glucose-6-phosphate:NADP+ 1-oxidoreductase, EC 1.1.1.49
   H(+) + 6-O-phosphono-D-glucono-1,5-lactone + NADPH ⇌ NADP(+) + beta-D-glucose 6-phosphate(2-)  (intracellular)
   Genes: zwf or MetaCyc_GH2V_2822_MONOMER
   KEGG R00835, R02736

8. alpha-D-Glucose 6-phosphate ketol-isomerase, EC 5.1.3.15, 5.3.1.9
   alpha-D-glucose 6-phosphate(2-) ⇌ beta-D-glucose 6-phosphate(2-)  (intracellular)
   Genes: pgi
   KEGG R02739

9. beta-D-Glucose:NADP+ 1-oxoreductase, EC 1.1.1.119, 1.1.1.47
   H(+) + D-glucono-1,5-lactone + NADPH ⇌ beta-D-glucose + NADP(+)  (intracellular)
   Genes: MetaCyc_GH2V_1958_MONOMER
   KEGG R01521

10. Sedoheptulose-7-phosphate:D-glyceraldehyde-3-phosphate glycolaldehyde transferase, EC 2.2.1.1
   sedoheptulose 7-phosphate(2-) + D-glyceraldehyde 3-phosphate ⇌ D-xylulose 5-phosphate(2-) + D-ribose 5-phosphate  (intracellular)
   Genes: tkt or MetaCyc_GH2V_1667_MONOMER
   KEGG R01641

11. ATP:D-ribose-5-phosphate diphosphotransferase, EC 2.7.6.1
   H(+) + AMP + 5-phosphoribosyl diphosphate ⇌ ATP + D-ribose 5-phosphate  (intracellular)
   Genes: BOV_RS07300 or MetaCyc_GH2V_1481_MONOMER
   KEGG R01049

12. D-ribose-5-phosphate aldose-ketose-isomerase, EC 5.3.1.20, 5.3.1.6
   D-ribulose 5-phosphate(2-) ⇌ D-ribose 5-phosphate  (intracellular)
   Genes: rpiA or derI or MetaCyc_GH2V_975_MONOMER or MetaCyc_GH2V_2911_MONOMER
   KEGG R01056

13. D-Ribose 1,5-phosphomutase, EC 5.4.2.2, 5.4.2.7
   alpha-D-ribose 1-phosphate(2-) ⇌ D-ribose 5-phosphate  (intracellular)
   Genes: BOV_RS00280
   KEGG R01057

14. D-Ribulose-5-phosphate 3-epimerase, EC 5.1.3.1
   D-xylulose 5-phosphate(2-) ⇌ D-ribulose 5-phosphate(2-)  (intracellular)
   Genes: rpe or MetaCyc_GH2V_840_MONOMER
   KEGG R01529

15. D-Fructose 6-phosphate:D-glyceraldehyde-3-phosphate glycolaldehyde transferase, EC 2.2.1.1
   D-xylulose 5-phosphate(2-) + D-erythrose 4-phosphate(2-) ⇌ D-glyceraldehyde 3-phosphate + beta-D-fructofuranose 6-phosphate(2-)  (intracellular)
   Genes: tkt or MetaCyc_GH2V_1667_MONOMER
   KEGG R01067, R01830

16. sedoheptulose-7-phosphate:D-glyceraldehyde-3-phosphate glyceronetransferase, EC 2.2.1.2
   D-erythrose 4-phosphate(2-) + beta-D-fructofuranose 6-phosphate(2-) ⇌ sedoheptulose 7-phosphate(2-) + D-glyceraldehyde 3-phosphate  (intracellular)
   Genes: fsa or MetaCyc_GH2V_1736_MONOMER
   KEGG R01827, R08575

17. D-Xylulose 5-phosphate D-glyceraldehyde-3-phosphate-lyase (adding phosphate; acetyl-phosphate-forming), EC 4.1.2.22, 4.1.2.9
   H2O + acetyl phosphate(2-) + D-glyceraldehyde 3-phosphate ⇌ D-xylulose 5-phosphate(2-) + phosphate  (intracellular)
   Genes: MetaCyc_GH2V_2427_MONOMER
   KEGG R01621

18. D-Fructose-1,6-bisphosphate 1-phosphohydrolase, EC 3.1.3.11
   H2O + D-fructofuranose 1,6-bisphosphate(4-) ⇌ beta-D-fructofuranose 6-phosphate(2-) + phosphate  (intracellular)
   Genes: glpX or BOV_RS14490 or MetaCyc_GH2V_1235_MONOMER or MetaCyc_GH2V_2913_MONOMER
   KEGG R00762, R04780

19. alpha-D-Glucose 6-phosphate ketol-isomerase, EC 5.3.1.9
   beta-D-fructofuranose 6-phosphate(2-) ⇌ alpha-D-glucose 6-phosphate(2-)  (intracellular)
   Genes: pgi or MetaCyc_GH2V_297_MONOMER
   KEGG R02740

20. ATP:D-fructose-6-phosphate 1-phosphotransferase, EC 2.7.1.11
   H(+) + D-fructofuranose 1,6-bisphosphate(4-) + ADP ⇌ ATP + beta-D-fructofuranose 6-phosphate(2-)  (intracellular)
   Genes: glpX or BOV_RS14490
   KEGG R00756, R04779

21. ADP:D-fructose-6-phosphate 1-phosphotransferase, EC 2.7.1.146
   H(+) + AMP + D-fructofuranose 1,6-bisphosphate(4-) ⇌ ADP + beta-D-fructofuranose 6-phosphate(2-)  (intracellular)
   Genes: glpX or BOV_RS14490
   KEGG R05805, R09084

22. ATP:ribose-1,5-bisphosphate phosphotransferase, EC 2.7.4.23
   5-phosphoribosyl diphosphate + ADP ⇌ ATP + alpha-D-ribose 1,5-bisphosphate  (intracellular)
   Genes: phnN
   KEGG R06836

23. ATP:(R)-glycerate 2-phosphotransferase, EC 2.7.1.165, 2.7.1.31
   H(+) + 2-phospho-D-glycerate + ADP ⇌ D-glycerate + ATP  (intracellular)
   Genes: MetaCyc_GH2V_369_MONOMER
   KEGG R08572

24. D-Glucono-1,5-lactone lactonohydrolase, EC 3.1.1.17
   H2O + D-glucono-1,5-lactone ⇌ H(+) + D-gluconate  (intracellular)
   KEGG R01519

Genes: fba, MetaCyc_GH2V_2224_MONOMER, MetaCyc_GH2V_2912_MONOMER, glpX, BOV_RS14490, MetaCyc_GH2V_1235_MONOMER, MetaCyc_GH2V_2913_MONOMER, pgi, MetaCyc_GH2V_297_MONOMER, phnN, BOV_RS10740, MetaCyc_GH2V_2174_MONOMER, BOV_RS07300, MetaCyc_GH2V_1481_MONOMER, tkt, MetaCyc_GH2V_1667_MONOMER, rpiA, derI, MetaCyc_GH2V_975_MONOMER, MetaCyc_GH2V_2911_MONOMER, rpe, MetaCyc_GH2V_840_MONOMER, gndA, MetaCyc_GH2V_2196_MONOMER, pgl, MetaCyc_GH2V_2823_MONOMER, zwf, MetaCyc_GH2V_2822_MONOMER, BOV_RS04230, MetaCyc_GH2V_848_MONOMER, edd, MetaCyc_GH2V_2824_MONOMER, fsa, MetaCyc_GH2V_1736_MONOMER, BOV_RS00280, MetaCyc_GH2V_369_MONOMER, MetaCyc_GH2V_1958_MONOMER, MetaCyc_GH2V_2427_MONOMER